# Protein translocation > mitochondrion > outer mitochondrion membrane TOM translocation system > component OM64

Organism: Solanum lycopersicum
Source: MapMan bin assignment (PLAZA 5.0)

Genes assigned to this bin (1):
- LOC101244043 (outer envelope protein 64, mitochondrial)

Identifier: 23.2.1.7
Parent bin: Protein translocation > mitochondrion > outer mitochondrion membrane TOM translocation system
